Homologous recombination - Corynebacterium epidermidicanis
KEGG pathway cei03440
Organism: Corynebacterium epidermidicanis (Prokaryotes > Bacteria > Actinomycetota > Corynebacterium)
Projected from a reference pathway through KEGG orthologs, so not all of it need apply to this organism.
Class: Genetic Information Processing > Replication and repair

[Genes]
  CEPID_09850: single-stranded DNA-binding protein [K03111]
  CEPID_11525: hypothetical protein [K03111]
  ssb (CEPID_12035): single-strand binding protein [K03111]
  recF (CEPID_00015): DNA replication and repair protein RecF [K03629]
  recO (CEPID_08920): DNA replication and repair protein RecO [K03584]
  recR (CEPID_01210): DNA replication and repair protein RecR [K06187]
  recA (CEPID_07490): RecA protein [K03553]
  polA (CEPID_05710): DNA polymerase I [K02335; EC 2.7.7.7]
  ruvA (CEPID_07095): Holliday junction DNA helicase subunit RuvA [K03550]
  ruvB (CEPID_07090): Holliday junction DNA helicase subunit RuvB [K03551; EC 5.6.2.4]
  ruvC (CEPID_07100): Holliday junction endonuclease RuvC [K01159; EC 3.1.21.10]
  CEPID_05590: ATP-dependent DNA helicase RecG [K03655; EC 5.6.2.4]
  CEPID_12460: putative transcriptional regulator with HTH domain [K03655; EC 5.6.2.4]
  CEPID_12280: putative transcriptional regulator with HTH domain [K03655; EC 5.6.2.4]
  CEPID_12290: putative transcriptional regulator with HTH domain [K03655; EC 5.6.2.4]
  dnaE (CEPID_08240): DNA-directed DNA polymerase III PolC [K02337; EC 2.7.7.7]
  dnaN (CEPID_00010): DNA polymerase III, beta subunit [K02338; EC 2.7.7.7]
  dnaX (CEPID_01200): DNA polymerase III, subunit gamma/tau [K02343; EC 2.7.7.7]
  CEPID_09600: DNA polymerase III, delta subunit [K02340; EC 2.7.7.7]
  CEPID_01490: DNA polymerase III, delta subunit [K02341; EC 2.7.7.7]
  CEPID_01235: hypothetical protein [K02342; EC 2.7.7.7]
  CEPID_05280: DNA polymerase III epsilon subunit-like 3'-5' exonuclease [K02342; EC 2.7.7.7]
  CEPID_05455: DNA polymerase III epsilon subunit-like 3'-5' exonuclease [K02342; EC 2.7.7.7]
  CEPID_08175: DNA polymerase III epsilon subunit-like 3'-5' exonuclease [K02342; EC 2.7.7.7]
  priA (CEPID_06840): replication restart DNA helicase PriA [K04066; EC 5.6.2.4]
